Trehalose biosynthesis in Gulosibacter chungangensis

Class: Glycan biosynthesis. Proteins placed by automatic annotation (unreviewed entries).

Other members. Genes: treZ (F8O05_09525, A0A7J5BA77)
